Lanosterol biosynthesis in Heterodermia speciosa

Class: Terpene metabolism. Proteins placed by automatic annotation (unreviewed entries).

Sub-pathway: lanosterol from farnesyl diphosphate
Step 1 of 3: squalene synthase (EC 2.5.1.21). Genes: ERG9 (HETSPECPRED_005970, A0A8H3EII0)
  2 (2E,6E)-farnesyl diphosphate + NADH + H(+) = squalene + 2 diphosphate + NAD(+) [RHEA:32299]
  2 (2E,6E)-farnesyl diphosphate + NADPH + H(+) = squalene + 2 diphosphate + NADP(+) [RHEA:32295]
Step 2 of 3: squalene monooxygenase (EC 1.14.14.17). Genes: ERG1 (HETSPECPRED_009562, A0A8H3EW46)
  squalene + reduced [NADPH--hemoprotein reductase] + O2 = (S)-2,3-epoxysqualene + oxidized [NADPH--hemoprotein reductase] + H2O + H(+) [RHEA:25282]
